AGORA2 Serratia liquefaciens FDAARGOS 125: Tyrosine metabolism
Organism: Serratia liquefaciens FDAARGOS 125
12 reactions and 17 genes.

reaction | equation | compartment | EC | gene rule | PMID
3-Hydroxyphenylacetate,NADH:oxygen oxidoreductase (3-hydroxylating) | 3-Hydroxyphenylacetate + H+ + NADH + O2 → (3,4-dihydroxyphenyl)acetate + H2O + NAD+ | cytosol | 1.14.13.3 | Serratia_liquefaciens_FDAARGOS_125__.RAST.CDS.1957 | -
4 carboxy 2 hydroxymuconate 6 semialdehyde dehydrogenase | 5-Carboxymethyl-2-hydroxymuconate semialdehyde + H2O + NAD+ → 5-Carboxymethyl-2-hydroxymuconate + 2 H+ + NADH | cytosol | 1.1.1.312 | Serratia_liquefaciens_FDAARGOS_125__.RAST.CDS.1964 | -
5 carboxymethyl 2 hydroxymuconate delta isomerase | 5-Carboxymethyl-2-hydroxymuconate ⇌ 5-Carboxy-2-oxohept-3-enedioate | cytosol | 5.3.3.10 | Serratia_liquefaciens_FDAARGOS_125__.RAST.CDS.1962 | -
5 carboxy 2 oxohept 3 enedioate decarboxylation | 5-Carboxy-2-oxohept-3-enedioate + H+ → 2-Hydroxyhepta-2-4-dienedioate + CO2 | cytosol | 4.1.1.68 | Serratia_liquefaciens_FDAARGOS_125__.RAST.CDS.1965 or Serratia_liquefaciens_FDAARGOS_125__.RAST.CDS.1966 | -
2-hydroxyhepta-2,4-diene-1,7-dioate isomerase | 2-Hydroxyhepta-2-4-dienedioate ⇌ 2-Oxohept-3-ene-1,7-dioate | cytosol | 4.1.1.68 | Serratia_liquefaciens_FDAARGOS_125__.RAST.CDS.1966 or Serratia_liquefaciens_FDAARGOS_125__.RAST.CDS.1965 | -
2-oxo-hept-3-ene-1,7-dioate hydratase | 2-Oxohept-3-ene-1,7-dioate + H2O → 2,4-Dihydroxyhept-2-enedioate | cytosol | 4.2.1.- | Serratia_liquefaciens_FDAARGOS_125__.RAST.CDS.1961 | -
2,4-dihydroxyhept-2-ene-1,7-dioic acid aldolase | 2,4-Dihydroxyhept-2-enedioate → Pyruvate + Succinic semialdehyde | cytosol | 4.1.2.52 | Serratia_liquefaciens_FDAARGOS_125__.RAST.CDS.1960 | -
4-hydroxyphenylacetate,nadh[c]:oxygen oxidoreductase (3-hydroxylating) | 4-hydroxyphenylacetate + H+ + NADH + O2 → (3,4-dihydroxyphenyl)acetate + H2O + NAD+ | cytosol | 1.14.13.3 | Serratia_liquefaciens_FDAARGOS_125__.RAST.CDS.1957 | -
prephenate dehydrogenase | NAD+ + Prephenate → 3-(4-hydroxyphenyl)pyruvate + CO2 + NADH | cytosol | 1.3.1.12 | Serratia_liquefaciens_FDAARGOS_125__.RAST.CDS.1714 | -
Tyrosine Transaminase | 2-Oxoglutarate + L-tyrosine ⇌ 3-(4-hydroxyphenyl)pyruvate + L-glutamate | cytosol | 2.6.1.1, 2.6.1.5, 2.6.1.57, 2.6.1.9 | (Serratia_liquefaciens_FDAARGOS_125__.RAST.CDS.4346 or Serratia_liquefaciens_FDAARGOS_125__.RAST.CDS.4058 or Serratia_liquefaciens_FDAARGOS_125__.RAST.CDS.761 or Serratia_liquefaciens_FDAARGOS_125__.RAST.CDS.1140 or Serratia_liquefaciens_FDAARGOS_125__.RAST.CDS.420 or Serratia_liquefaciens_FDAARGOS_125__.RAST.CDS.4051) or Serratia_liquefaciens_FDAARGOS_125__.RAST.CDS.2948 or (Serratia_liquefaciens_FDAARGOS_125__.RAST.CDS.873 and unknown gene) | -
PrephenateNADP+ oxidoreductase(decarboxylating) | NADP+ + Prephenate → 3-(4-hydroxyphenyl)pyruvate + CO2 + NADPH | cytosol | 1.3.1.13 | Serratia_liquefaciens_FDAARGOS_125__.RAST.CDS.1714 | -
L-Tyrosine Carboxy-Lyase | H+ + L-tyrosine → CO2 + Tyramine | cytosol | 4.1.1.25, 4.1.1.28 | Serratia_liquefaciens_FDAARGOS_125__.RAST.CDS.4382 | -